Phosphotransferase system (PTS) - Sodalis praecaptivus
KEGG pathway sod02060
Organism: Sodalis praecaptivus (Prokaryotes > Bacteria > Enterobacteria > Sodalis)
Projected from a reference pathway through KEGG orthologs, so not all of it need apply to this organism.
Class: Environmental Information Processing > Membrane transport

The phosphoenolpyruvate (PEP)-dependent phosphotransferase system (PTS) is a major mechanism used by bacteria for uptake of carbohydrates, particularly hexoses, hexitols, and disaccharides, where the source of energy is from PEP. The PTS consists of two general components, enzyme I (EI) and histidine phosphocarrier protein (HPr), and of membrane-bound sugar specific permeases (enzymes II). Each enzyme II (EII) complex consists of one or two hydrophobic integral membrane domains (domains C and D) and two hydrophilic domains (domains A and B). EII complexes may exist as distinct proteins or as a single multidomain protein. The PTS catalyzes the uptake of carbohydrates and their conversion into their respective phosphoesters during transport. There are four successive phosphoryl transfers in the PTS. Initial autophosphorylation of EI, using PEP as a substrate, is followed by transfer of the phosphoryl group from EI to HPr. EIIA catalyzes the self-phosphoryl transfer from HPr after which the phosphoryl group is transferred to histidine or cysteine residues of EIIB. The sugar is transported through the membrane-bound EIIC and is phosphorylated by the appropriate sugar-specific EIIB.

## Interactions and regulation (reference wiring, genes placed by orthology)
  Key: -> activation, -| inhibition, => induced expression, =| repressed expression, --- binding, -+- dissociation, ..> indirect effect, -/- lost interaction, ... state change.
  ptsI/Sant_0052 [ptsI] -> ptsH/Sant_0048 [ptsH]/Sant_2180 [ptsH] (phosphorylation)
  ptsH/Sant_0048 [ptsH]/Sant_2180 [ptsH] -> the complex of crr + ptsG; nagE; the complex of malX/Sant_0932 [malX] + crr; Sant_1108 [scrA]; the complex of ascF + crr; crr; Sant_2241 [celA]; mtlA; the complex of manZ + manY/Sant_3122 [manY] + manX/Sant_3124 [manXa]; the complex of agaV + agaE + agaW + Sant_0021 [agaF]; Sant_0021 [agaF]; the complex of Sant_1513 [srlE] + Sant_1514 [srlB] + Sant_1512 [srlA]; the complex of Sant_1166 [gatB] + Sant_1165 [gatC]/Sant_2177 [gatC] + Sant_1164 [gatA]/Sant_2176 [gatA]; the complex of sgaT/Sant_P0164 [ulaA]/Sant_2192 [ulaA] + Sant_0708 [ulaC]/Sant_P0166 [ulaC]/Sant_2193 [ulaC] + Sant_0707 [ulaB]/Sant_P0163 [ulaB]; the complex of Sant_0067 [dgaB] + Sant_0068 [dgaA] + Sant_0065 [dgaD] + Sant_0066 [dgaC]; the complex of Sant_2855 [gfrD] + Sant_2854 [gfrC] + Sant_2851 [gfrA] (phosphorylation)
  The complex of crr + ptsG is linked to D-Glucose 6-phosphate (relation type not given)
  The complex of manZ + manY/Sant_3122 [manY] + manX/Sant_3124 [manXa] is linked to D-Mannose 6-phosphate (relation type not given)
  nagE is linked to N-Acetyl-D-glucosamine 6-phosphate (relation type not given)
  The complex of malX/Sant_0932 [malX] + crr is linked to Maltose 6'-phosphate/D-Glucose 6-phosphate (relation type not given)
  The complex of Sant_2855 [gfrD] + Sant_2854 [gfrC] + Sant_2851 [gfrA] is linked to Fructoselysine 6-phosphate/Glucoselysine-6-phosphate (relation type not given)
  Sant_1108 [scrA] is linked to Sucrose 6-phosphate (relation type not given)
  The complex of ascF + crr is linked to Arbutin 6-phosphate/Salicin 6-phosphate/6-Phospho-beta-D-glucosyl-(1,4)-D-glucose (relation type not given)
  Sant_0021 [agaF] is linked to D-Galactosamine 6-phosphate (relation type not given)
  The complex of agaV + agaE + agaW + Sant_0021 [agaF] is linked to N-Acetyl-D-galactosamine 6-phosphate (relation type not given)
  crr is linked to N-Acetylmuramic acid 6-phosphate (relation type not given)
  crr is linked to alpha,alpha'-Trehalose 6-phosphate (relation type not given)
  The complex of Sant_0067 [dgaB] + Sant_0068 [dgaA] + Sant_0065 [dgaD] + Sant_0066 [dgaC] is linked to D-Glucosaminate-6-phosphate (relation type not given)
  The complex of Sant_1166 [gatB] + Sant_1165 [gatC]/Sant_2177 [gatC] + Sant_1164 [gatA]/Sant_2176 [gatA] is linked to Galactitol 1-phosphate (relation type not given)
  The complex of Sant_1513 [srlE] + Sant_1514 [srlB] + Sant_1512 [srlA] is linked to Sorbitol 6-phosphate (relation type not given)
  mtlA is linked to D-Mannitol 1-phosphate (relation type not given)
  The complex of sgaT/Sant_P0164 [ulaA]/Sant_2192 [ulaA] + Sant_0708 [ulaC]/Sant_P0166 [ulaC]/Sant_2193 [ulaC] + Sant_0707 [ulaB]/Sant_P0163 [ulaB] is linked to L-Ascorbate 6-phosphate (relation type not given)
  Sant_2241 [celA] is linked to N,N'-Diacetylchitobiose 6'-phosphate/6-Phospho-beta-D-glucosyl-(1,4)-D-glucose (relation type not given)
  ptsI/Sant_0052 [ptsI] -> fruB group (fruB, ptsH, Sant_0048 [ptsH], Sant_2180 [ptsH]) (phosphorylation)
  fruB group -> yajO group (yajO, fruA, Sant_0051 [fruA], Sant_3129 [fruA], Sant_2355 [fruA], Sant_0050 [fruAb], Sant_0317 [fruAb], Sant_2356 [fruB], Sant_0316 [fruB], Sant_0049 [fruB]) (phosphorylation)
  D-Glucose is linked to the complex of crr + ptsG (relation type not given)
  D-Mannose is linked to the complex of manZ + manY/Sant_3122 [manY] + manX/Sant_3124 [manXa] (relation type not given)
  fruK is linked to beta-D-Fructose 1,6-bisphosphate (relation type not given)
  N-Acetyl-D-glucosamine is linked to nagE (relation type not given)
  Maltose/D-Glucose is linked to the complex of malX/Sant_0932 [malX] + crr (relation type not given)
  Fructoselysine/Glucoselysine is linked to the complex of Sant_2855 [gfrD] + Sant_2854 [gfrC] + Sant_2851 [gfrA] (relation type not given)
  ptsP -> npr (phosphorylation)
  npr -> ptsN (phosphorylation)
  Sucrose is linked to Sant_1108 [scrA] (relation type not given)
  Arbutin/Salicin/Cellobiose is linked to the complex of ascF + crr (relation type not given)
  N-Acetyl-D-galactosamine is linked to the complex of agaV + agaE + agaW + Sant_0021 [agaF] (relation type not given)
  D-Galactosamine is linked to Sant_0021 [agaF] (relation type not given)
  Nitrogen is linked to ptsN (relation type not given)
  alpha,alpha-Trehalose is linked to crr (relation type not given)
  N-Acetylmuramate is linked to crr (relation type not given)
  D-Sorbitol is linked to the complex of Sant_1513 [srlE] + Sant_1514 [srlB] + Sant_1512 [srlA] (relation type not given)
  Galactitol is linked to the complex of Sant_1166 [gatB] + Sant_1165 [gatC]/Sant_2177 [gatC] + Sant_1164 [gatA]/Sant_2176 [gatA] (relation type not given)
  2-Amino-2-deoxy-D-gluconate is linked to the complex of Sant_0067 [dgaB] + Sant_0068 [dgaA] + Sant_0065 [dgaD] + Sant_0066 [dgaC] (relation type not given)
  Mannitol is linked to mtlA (relation type not given)
  Ascorbate is linked to the complex of sgaT/Sant_P0164 [ulaA]/Sant_2192 [ulaA] + Sant_0708 [ulaC]/Sant_P0166 [ulaC]/Sant_2193 [ulaC] + Sant_0707 [ulaB]/Sant_P0163 [ulaB] (relation type not given)
  Cellobiose/Chitobiose is linked to Sant_2241 [celA] (relation type not given)

## Genes
  Sant_0052: Phosphoenolpyruvate-protein phosphotransferase [K08483; EC 2.7.3.9]
  ptsI (Sant_1241): PEP-protein phosphotransferase enzyme I [K08483; EC 2.7.3.9]
  Sant_0048: Phosphocarrier, HPr family [K02784]
  Sant_2180: PTS system phosphocarrier protein [K02784]
  ptsH (Sant_1242): Phosphocarrier protein [K02784]
  crr (Sant_1240): Glucose-specific PTS system component [K02777; EC 2.7.1.-]
  ptsG (Sant_2470): PTS system glucose-specific transporter subunit IIBC [K02779; EC 2.7.1.199]
  nagE (Sant_2790): PTS system N-acetylglucosamine-specific IIABC component [K02804; EC 2.7.1.193]
  Sant_0932: PTS family glucose porter, IICBA component [K02791; EC 2.7.1.199, 2.7.1.208]
  malX (Sant_1882): PTS system, maltose and glucose-specific IIbc component [K02791; EC 2.7.1.199, 2.7.1.208]
  Sant_1108: Phosphotransferase system EIIC [K02810; EC 2.7.1.211]
  ascF (Sant_P0089): Cellobiose/arbutin/salicin-specific transporter [K02753; EC 2.7.1.-]
  mtlA (Sant_0099): PTS system mannitol-specific IIABC component [K02800; EC 2.7.1.197]
  Sant_2241: Putative cellobiose specific transporter phosphotransferase IIB component [K02760; EC 2.7.1.196, 2.7.1.205]
  Sant_3124: PTS system, IIA component [K02793; EC 2.7.1.191]
  manX (Sant_1784): Mannose speicific PTS system IIAB component [K02794; EC 2.7.1.191]
  manY (Sant_1783): Mannose specific PTS system IIC component [K02795]
  Sant_3122: PTS system, fructose(mannose)-specific IIC [K02795]
  manZ (Sant_1782): Mannose specific PTS system, IID component [K02796]
  Sant_2851: PTS system fructose subfamily IIA component [K19506; EC 2.7.1.-]
  Sant_2854: PTS sorbose-specific transporter subunit IIC [K19508]
  Sant_2855: PTS system, sorbose-specific IID component [K19509]
  Sant_0021: N-acetyl-galactosamine/galactosamine PTS system enzyme IIA component [K02744; EC 2.7.1.-]
  agaV (Sant_0024): N-acetylgalactosamine-specific enzyme IIB component of PTS [K02745; EC 2.7.1.-]
  agaW (Sant_0023): PTS system N-acetylgalactosameine-specific IIC component [K02746]
  agaE (Sant_0022): PTS system, N-acetylgalactosamine-specific IID component [K02747]
  Sant_0068: putative PTS system IIA component [K17464; EC 2.7.1.203]
  Sant_0067: putative PTS system IIB component [K17465; EC 2.7.1.203]
  Sant_0066: putative PTS system IIC component [K17466]
  Sant_0065: PTS system mannose/fructose/sorbose family IID component [K17467]
  Sant_1514: PTS family glucitol/sorbitol porter, IIA component [K02781; EC 2.7.1.198]
  Sant_1513: PTS family glucitol/sorbitol porter, IIB component [K02782; EC 2.7.1.198]
  Sant_1512: PTS system glucitol/sorbitol-specific transporter subunit IIC [K02783]
  Sant_1164: Putative PTS system galactitol-specific IIA component [K02773; EC 2.7.1.200]
  Sant_2176: Phosphotransferase system mannitol/fructose-specific IIA component [K02773; EC 2.7.1.200]
  Sant_1166: Putative PTS system galactitol-specific IIB component [K02774; EC 2.7.1.200]
  Sant_1165: Galactitol permease IIC component [K02775]
  Sant_2177: PTS system galactitol-specific enzyme IIC component [K02775]
  Sant_0708: Putative PTS system IIA component [K02821; EC 2.7.1.194]
  Sant_P0166: Putative PTS system transporter subunit IIA [K02821; EC 2.7.1.194]
  Sant_2193: PTS system ascorbate-specific transporter [K02821; EC 2.7.1.194]
  Sant_0707: Putative PTS system IIB component [K02822; EC 2.7.1.194]
  Sant_P0163: Phosphotransferase system lactose/cellobiose-specific IIB subunit [K02822; EC 2.7.1.194]
  sgaT (Sant_0706): Putative sugar-specific permease [K03475]
  Sant_P0164: Ascorbate-specific PTS system enzyme IIC [K03475]
  Sant_2192: Ascorbate-specific PTS system enzyme IIC [K03475]
  fruB (Sant_1414): PTS family fructose porter, IIA/HPr component [K11183; EC 2.7.1.202]
  Sant_0051: PTS system, fructose specific enzyme IIC component [K02770; EC 2.7.1.202]
  yajO (Sant_0318): PTS system, IIBC component [K02770; EC 2.7.1.202]
  fruA (Sant_1416): PTS family fructose porter, IIABC component [K02770; EC 2.7.1.202]
  Sant_3129: PTS system, fructose subfamily, IIC subunit [K02770; EC 2.7.1.202]
  Sant_2355: PTS system, fructose subfamily, IIC subunit [K02770; EC 2.7.1.202]
  Sant_0050: PTS system, fructose-specific, IIB component [K02769; EC 2.7.1.202]
  Sant_0317: PTS system, IIB component [K02769; EC 2.7.1.202]
  Sant_2356: PTS system, IIA component [K02768; EC 2.7.1.202]
  Sant_0316: PTS system, EIIA component [K02768; EC 2.7.1.202]
  Sant_0049: PTS system, fructose specific enzyme IIA component [K02768; EC 2.7.1.202]
  fruK (Sant_1415): 1-phosphofructokinase [K00882; EC 2.7.1.56]
  ptsP (Sant_0853): Phosphoenolpyruvate-protein phosphotransferase [K08484; EC 2.7.3.9]
  npr (Sant_3706): Phosphohistidinoprotein-hexose phosphotransferase component of N-regulated PTS system [K08485]
  ptsN (Sant_3704): PTS transporter subunit IIA, nitrogen-regulatory protein [K02806; EC 2.7.1.-]
